Organism: Zea mays CML322
Source: MaizeGDB_E2P2_CML322 E2P2 pathway table (computationally predicted pathway/genome database)

Reactions in order:
1. a triacyl-sn-glycerol + H2O => a 1,2-diacyl-sn-glycerol + a fatty acid + H+ (EC 3.1.1.34, 3.1.1.3)
   no enzyme is linked to this step in the database
2. a 1,2-diacyl-sn-glycerol + H2O => a 2-acylglycerol + a fatty acid + H+ (EC 3.1.1.116, 3.1.1.79, 3.1.1.34)
   no enzyme is linked to this step in the database
3. a 2-acylglycerol + H2O => glycerol + a fatty acid + H+ (EC 3.1.1.23, 3.1.1.79)
   enzyme: acylglycerol lipase, encoded by Zm00025ab018550, Zm00025ab028990, Zm00025ab056950, Zm00025ab086020, Zm00025ab112760, Zm00025ab123680, Zm00025ab136020, Zm00025ab160950, Zm00025ab164200, Zm00025ab224110, Zm00025ab323760, Zm00025ab339710, Zm00025ab340170, Zm00025ab369430, Zm00025ab410390

Genes (15): Zm00025ab018550, Zm00025ab028990, Zm00025ab056950, Zm00025ab086020, Zm00025ab112760, Zm00025ab123680, Zm00025ab136020, Zm00025ab160950, Zm00025ab164200, Zm00025ab224110, Zm00025ab323760, Zm00025ab339710, Zm00025ab340170, Zm00025ab369430, Zm00025ab410390

This is the pathway triacylglycerol degradation

Identifier: LIPAS-PWY
Synonyms: triacylglyceride degradation; triacylglycerol hydrolysis; lipolysis
Pathway class: Fatty Acid and Lipid Degradation
Linked pathways: a 1-monoglyceride -> monoacylglycerol metabolism; a triglyceride -> diacylglycerol and triacylglycerol biosynthesis
Evidence in the reference record: computational

Summary (from the reference record of this pathway):
Triacylglycerol (TAG) degradation is critical to many plants for which lipids rather than carbohydrates are the major seed storage reserves. The breakdown of the seed storage lipid provides carbon skeletons and energy that can drive postgerminative plant growth before the plant root system and photosynthetic capacity are fully established. TAG degradation occurs in the seed oil body where TAG is deposited and stored. The liberated free fatty acids are transported to glyoxysomes where they are converted to acetyl-CoAs via the beta oxidation pathway (fatty acid β-oxidation II (peroxisome)). The acetyl-CoAs are eventually converted to carbohydrates via glyoxylate cycle (superpathway of glyoxylate cycle and fatty acid degradation). It is generally thought that the hydrolytic attack of TAG primarily occurs at the sn-1 or sn-3 positions but not the sn-2 position. Sn-2 monoacylglycerols are naturally racemized to sn-1 monoacylglycerols to be completely hydrolyzed by monoacylglycerol lipases (pg255 in). Despite the importance of the pathway for plants, there is still not much known about the plant enzymes and genes of the pathway, especially di- and mono-acylglycerol lipases. To date, only an Arabidopsis triacylglycerol lipase has been biochemically and genetically proven to play a role in the breakdown of seed storage TAG during seed germination.
